A KEGG organism pathway
Organism: Mustela nigripes (black-footed ferret) (Eukaryotes > Animals > Mammals > Carnivora)
The steps and any description are KEGG's general ones. This genome's genes are matched to them by orthology.

Interactions and regulation (reference wiring, genes placed by orthology):
- Key: -> activation, -| inhibition, => induced expression, =| repressed expression, --- binding, -+- dissociation, ..> indirect effect, -/- lost interaction, ... state change.
- RAC1 -> the complex of WASF1/WASF2/WASF3 + ABI1 + NCKAP1/NCKAP1L + CYFIP1/CYFIP2 + BRK1/132015216 [C3ORF10]
- CYTH1 group (CYTH1, CYTH2, CYTH4, CYTH3) -> ARF6
- ARF6 -> ARF1/132003631 [ARF1_2]
- ARF1/132003631 [ARF1_2] -> the complex of WASF1/WASF2/WASF3 + ABI1 + NCKAP1/NCKAP1L + CYFIP1/CYFIP2 + BRK1/132015216 [C3ORF10]
- ARHGEF1 -> RHOA; CDC42/132000635 [CDC42]/132017383 [CDC42]
- CDC42/132000635 [CDC42]/132017383 [CDC42] -> ACTG1/ACTB (indirect effect)
- RHOA -> ACTG1/ACTB (indirect effect)
- WASF1/WASF2/WASF3 -> ACTR2 group (ACTR2, ACTR3, ACTR3B, ARPC5L, ARPC5, ARPC4, ARPC3, ARPC1B, ARPC1A, ARPC2)
- ACTR2 group -> ACTG1/ACTB
- MYO1E group (MYO1E, MYO1C, MYO1D, MYO1F, MYO1B, MYO1G, MYO1A, MYO1H, MYO5C, MYO5A, MYO5B, MYO6, MYO10, MYH10, MYH14, MYH9, MYH11) --- ACTG1/ACTB
- RAC1 -> WASF2
- WASF2 -> ACTR2 group
- 132008217 [F2]/132008408 [F2] -> LPAR1 group (LPAR1, LPAR2, LPAR4, LPAR5, F2R)
- LPAR1 group -> GNA12/GNA13
- GNA12/GNA13 -> ARHGEF1/ARHGEF11/ARHGEF12
- ARHGEF1/ARHGEF11/ARHGEF12 -> RHOA
- RHOA -> ROCK1/ROCK2
- 1-Acyl-sn-glycerol 3-phosphate -> LPAR1 group
- NHERF1 -> EZR
- EZR -> RHOA (indirect effect)
- TUBA4A group (TUBA4A, TUBAL3, 132004098 [TUBA], 132011699 [TUBA], 132019643 [TUBA], 132019645 [TUBA], 132019646 [TUBA], 132020002 [TUBA], 132023410 [TUBA], 132025617 [TUBA]) -| ARHGEF2
- ARHGEF2 -> RHOA
- CDC42/132000635 [CDC42]/132017383 [CDC42] -> WASL
- WASL -> ACTR2 group
- TUBB3 group (TUBB3, TUBB4A, TUBB2A, TUBB, TUBB1, TUBB6, TUBB4B, 132017568 [TUBB]) -| ARHGEF2
- IL1B -> IL1R1
- IL1R1 -> the complex of MYD88 + TIRAP
- PTPN6/PTPN11 -| TRAF6
- TRAF6 -> the complex of TAB1/TAB2/TAB3 + MAP3K7
- the complex of TAB1/TAB2/TAB3 + MAP3K7 -> the complex of IKBKB + CHUK + IKBKG (phosphorylation)
- the complex of TAB1/TAB2/TAB3 + MAP3K7 -> MAPK1/MAPK3/132008541 [ERK]; MAPK10/MAPK8/MAPK9; MAPK14 group (MAPK14, MAPK13, MAPK11, MAPK12) (indirect effect)
- the complex of IKBKB + CHUK + IKBKG phosphorylates NFKBIA/NFKBIB
- NFKBIA/NFKBIB -+- the complex of RELA + NFKB1
- the complex of RELA + NFKB1 => TNF; IL1B; IL6; CXCL8
- MAPK10/MAPK8/MAPK9 -> FOS/JUN (phosphorylation)
- FOS/JUN => TNF; IL1B; IL6; CXCL8
- MAPK1/MAPK3/132008541 [ERK] -> FOS/JUN (phosphorylation)
- MAPK14 group -> FOS/JUN (phosphorylation)
- NCK1 -> WIPF2/WIPF3/132013848 [WIPF]
- WIPF2/WIPF3/132013848 [WIPF] -> WASL
- Lipopolysaccharide -> TLR4
- TLR4 -> the complex of MYD88 + TIRAP
- TLR5 -> MYD88
- MYD88 -> IRAK1/IRAK4
- IRAK1/IRAK4 -> TRAF6
- RPS3/132006156 [RP-S3e] -> RELA
- TNF -> TNFRSF1A
- TNFRSF1A -> TRADD; the complex of FADD + TRADD
- TRADD -> TRAF2
- TRAF2 -> RIPK1
- RIPK1 -> the complex of TAB1/TAB2/TAB3 + MAP3K7
- the complex of FADD + TRADD -> CASP8
- CASP8 -> CASP3; CASP7
- GAPDH group (GAPDH, 131999615 [GAPDH], 132004394 [GAPDH], 132005741 [GAPDH], 132010488 [GAPDH], 132017492 [GAPDH]) -> TRAF2
- TNFSF10 -> 132017102 [TNFRSF10A_B]
- 132017102 [TNFRSF10A_B] -> FADD
- FADD -> CASP8
- FASLG -> FAS
- FAS -> FADD
- TMBIM6 -| BAK1; BAX
- BAX -> 132013022 [CYC]/132015876 [CYC] (indirect effect)
- 132013022 [CYC]/132015876 [CYC] -> CASP9
- CASP9 -> CASP3; CASP7
- BAK1 -> 132013022 [CYC]/132015876 [CYC] (indirect effect)
- ABCF2 -| CASP9 (indirect effect)
- NLRP3 -> 132027175 [PYCARD]
- Lipopolysaccharide -> 132029007 [CASP4]

Genes:
- 131999615: glyceraldehyde-3-phosphate dehydrogenase-like [K00134; EC 1.2.1.12]
- 132004394: glyceraldehyde-3-phosphate dehydrogenase-like [K00134; EC 1.2.1.12]
- 132005741: glyceraldehyde-3-phosphate dehydrogenase-like [K00134; EC 1.2.1.12]
- 132010488: glyceraldehyde-3-phosphate dehydrogenase-like [K00134; EC 1.2.1.12]
- 132017492: glyceraldehyde-3-phosphate dehydrogenase-like [K00134; EC 1.2.1.12]
- GAPDH (132019929): glyceraldehyde-3-phosphate dehydrogenase [K00134; EC 1.2.1.12]
- 132008217: prothrombin [K01313; EC 3.4.21.5]
- 132008408: prothrombin [K01313; EC 3.4.21.5]
- BAX (132006078): apoptosis regulator BAX [K02159]
- CASP3 (132006389): caspase-3 [K02187; EC 3.4.22.56]
- FADD (132017355): FAS-associated death domain protein isoform X1 [K02373]
- NFKB1 (132001757): nuclear factor NF-kappa-B p105 subunit isoform X1 [K02580]
- NFKBIB (132005204): NF-kappa-B inhibitor beta isoform X1 [K02581]
- RIPK1 (132018518): receptor-interacting serine/threonine-protein kinase 1 [K02861; EC 2.7.11.1]
- 132006156: small subunit ribosomal protein S3e [K02985]
- RPS3 (132024488): small subunit ribosomal protein S3e [K02985]
- TNF (132017188): tumor necrosis factor isoform X1 [K03156]
- TNFRSF1A (132019939): tumor necrosis factor receptor superfamily member 1A [K03158]
- TRADD (132006073): tumor necrosis factor receptor type 1-associated DEATH domain protein isoform X1 [K03171]
- TRAF2 (132024227): TNF receptor-associated factor 2 isoform X1 [K03173; EC 2.3.2.27]
- TRAF6 (132021320): TNF receptor-associated factor 6 [K03175; EC 2.3.2.27]
- F2R (132028743): proteinase-activated receptor 1 [K03914]
- LPAR4 (132007415): lysophosphatidic acid receptor 4 [K04275]
- LPAR1 (132024516): lysophosphatidic acid receptor 1 [K04289]
- LPAR2 (132011227): lysophosphatidic acid receptor 2 [K04291]
- GNA12 (132026441): guanine nucleotide-binding protein subunit alpha-12 [K04346]
- 132008541: mitogen-activated protein kinase 1-like [K04371; EC 2.7.11.24]
- MAPK1 (132023779): mitogen-activated protein kinase 1 [K04371; EC 2.7.11.24]
- MAPK3 (132026755): mitogen-activated protein kinase 3 [K04371; EC 2.7.11.24]
- FOS (132000157): protein c-Fos [K04379]
- IL1R1 (132021637): interleukin-1 receptor type 1 isoform X1 [K04386]
- FASLG (132026045): tumor necrosis factor ligand superfamily member 6 [K04389]
- FAS (132016209): tumor necrosis factor receptor superfamily member 6 [K04390]
- RAC1 (132026481): ras-related C3 botulinum toxin substrate 1 isoform X1 [K04392]
- 132000635: cell division control protein 42 homolog [K04393]
- CDC42 (132001733): cell division control protein 42 homolog isoform X1 [K04393]
- 132017383: cell division control protein 42 homolog [K04393]
- 132029007: caspase-1-like isoform X1 [K04394; EC 3.4.22.57, 3.4.22.64]
- CASP7 (132016790): caspase-7 [K04397; EC 3.4.22.60]
- CASP8 (132013450): caspase-8 isoform X1 [K04398; EC 3.4.22.61]
- CASP9 (132001514): caspase-9 isoform X1 [K04399; EC 3.4.22.62]
- TAB1 (132019209): TGF-beta-activated kinase 1 and MAP3K7-binding protein 1 isoform X1 [K04403]
- TAB2 (132018229): TGF-beta-activated kinase 1 and MAP3K7-binding protein 2 isoform X1 [K04404]
- PAK1 (132024667): serine/threonine-protein kinase PAK 1 [K04409; EC 2.7.11.1]
- PAK2 (132011906): serine/threonine-protein kinase PAK 2 [K04410; EC 2.7.11.1]
- MAP3K7 (132018302): mitogen-activated protein kinase kinase kinase 7 isoform X1 [K04427; EC 2.7.11.25]
- MAPK10 (132001060): mitogen-activated protein kinase 10 isoform X1 [K04440; EC 2.7.11.24]
- MAPK8 (132016577): mitogen-activated protein kinase 8 isoform X1 [K04440; EC 2.7.11.24]
- MAPK9 (132027429): mitogen-activated protein kinase 9 isoform X1 [K04440; EC 2.7.11.24]
- MAPK14 (132017920): mitogen-activated protein kinase 14 isoform X1 [K04441; EC 2.7.11.24]
- MAPK13 (132017921): mitogen-activated protein kinase 13 isoform X1 [K04441; EC 2.7.11.24]
- MAPK11 (132019083): mitogen-activated protein kinase 11 [K04441; EC 2.7.11.24]
- MAPK12 (132019085): mitogen-activated protein kinase 12 isoform X1 [K04441; EC 2.7.11.24]
- JUN (132000935): transcription factor Jun [K04448]
- CHUK (132016695): inhibitor of nuclear factor kappa-B kinase subunit alpha isoform X1 [K04467; EC 2.7.11.10]
- RHOA (132011318): transforming protein RhoA [K04513]
- ROCK1 (132023518): rho-associated protein kinase 1 isoform X1 [K04514; EC 2.7.11.39]
- IL1B (132022474): interleukin-1 beta [K04519]
- GNA13 (132004175): guanine nucleotide-binding protein subunit alpha-13 [K04639]
- TNFSF10 (132012046): tumor necrosis factor ligand superfamily member 10 [K04721]
- 132017102: tumor necrosis factor receptor superfamily member 1A-like [K04722]
- MYD88 (132011660): myeloid differentiation primary response protein MyD88 isoform X1 [K04729]
- IRAK1 (132007541): interleukin-1 receptor-associated kinase 1 isoform X1 [K04730; EC 2.7.11.1]
- IRAK4 (132019603): interleukin-1 receptor-associated kinase 4 isoform X1 [K04733; EC 2.7.11.1]
- NFKBIA (131999888): NF-kappa-B inhibitor alpha [K04734]
- RELA (132018657): transcription factor p65 [K04735]
- TIRAP (132026165): toll/interleukin-1 receptor domain-containing adapter protein isoform X1 [K05403]
- IL6 (132015023): interleukin-6 [K05405]
- 132002682: LOW QUALITY PROTEIN: interleukin-18-like [K05482]
- IL18 (132028277): interleukin-18 [K05482]
- BAIAP2 (132003830): brain-specific angiogenesis inhibitor 1-associated protein 2 isoform X1 [K05627]
- ACTG1 (132003745): actin, cytoplasmic 2 [K05692]
- ACTB (132026463): actin, cytoplasmic 1 [K05692]
- PTPN6 (132019902): tyrosine-protein phosphatase non-receptor type 6 [K05697; EC 3.1.3.48]
- TJP1 (131999107): tight junction protein ZO-1 isoform X1 [K05701]
- FYN (132018370): tyrosine-protein kinase Fyn isoform X1 [K05703; EC 2.7.10.2]
- SRC (132021907): proto-oncogene tyrosine-protein kinase Src isoform X1 [K05704; EC 2.7.10.2]
- ITGB1 (132020196): integrin beta-1 [K05719]
- PAK3 (132006661): serine/threonine-protein kinase PAK 3 isoform X1 [K05733; EC 2.7.11.1]
- WASF2 (132001878): actin-binding protein WASF2 [K05748]
- CYFIP1 (131999131): cytoplasmic FMR1-interacting protein 1 [K05749]
- CYFIP2 (132028360): cytoplasmic FMR1-interacting protein 2 isoform X1 [K05749]
- NCKAP1 (132013888): nck-associated protein 1 isoform X1 [K05750]
- NCKAP1L (132019758): nck-associated protein 1-like [K05750]
- BRK1 (132011552): protein BRICK1 [K05752]
- 132015216: chromosome 3 open reading frame 10 [K05752]
- WASF1 (132018358): actin-binding protein WASF1 isoform X1 [K05753]
- ARPC5L (132024427): actin-related protein 2/3 complex subunit 5-like protein isoform X1 [K05754]
- ARPC5 (132025452): actin-related protein 2/3 complex subunit 5 [K05754]
- ARPC4 (132011543): actin-related protein 2/3 complex subunit 4 [K05755]
- ARPC3 (132023745): actin-related protein 2/3 complex subunit 3 [K05756]
- ARPC1B (132026505): actin-related protein 2/3 complex subunit 1B [K05757]
- ARPC1A (132026506): actin-related protein 2/3 complex subunit 1A [K05757]
- ARPC2 (132013536): actin-related protein 2/3 complex subunit 2 [K05758]
- WASF3 (132002546): actin-binding protein WASF3 isoform X1 [K06083]
- CLDN19 (132000694): claudin-19 isoform X1 [K06087]
- CLDN10 (132002737): claudin-10 isoform X1 [K06087]
- CLDN7 (132004417): claudin-7 [K06087]
- 132006412: claudin-22-like [K06087]
- 132006490: LOW QUALITY PROTEIN: putative claudin-24 [K06087]
- CLDN23 (132006628): claudin-23 [K06087]
- CLDN2 (132006971): claudin-2 isoform X1 [K06087]
- CLDN34 (132009147): claudin-34 [K06087]
- CLDN17 (132010293): claudin-17 [K06087]
- CLDN8 (132010294): claudin-8 [K06087]
- CLDN18 (132011821): claudin-18 [K06087]
- CLDN16 (132011934): LOW QUALITY PROTEIN: claudin-16 [K06087]
- CLDN1 (132011937): claudin-1 isoform X1 [K06087]
- CLDN11 (132012056): claudin-11 [K06087]
- CLDN14 (132012385): claudin-14 [K06087]
- CLDN25 (132012987): putative claudin-25 [K06087]
- CLDN12 (132015092): claudin-12 [K06087]
- CLDN20 (132017511): claudin-20 [K06087]
- CLDN5 (132023429): claudin-5 [K06087]
- 132025975: LOW QUALITY PROTEIN: claudin-6-like [K06087]
- CLDN15 (132026582): claudin-15 isoform X1 [K06087]
- CLDN3 (132026627): claudin-3 [K06087]
- CLDN4 (132026629): LOW QUALITY PROTEIN: claudin-4 [K06087]
- CLDN6 (132026987): claudin-6 [K06087]
- CLDN9 (132026988): LOW QUALITY PROTEIN: claudin-9 [K06087]
- OCLN (132028705): occludin [K06088]
- HCLS1 (132011844): hematopoietic lineage cell-specific protein [K06106]
- CTTN (132017251): src substrate cortactin isoform X1 [K06106]
- ABCF2 (132015561): ATP-binding cassette sub-family F member 2 [K06185]
- ABL1 (132024324): tyrosine-protein kinase ABL1 isoform X1 [K06619; EC 2.7.10.2]
- 131999471: immunoglobulin heavy chain [K06856]
- 131999488: immunoglobulin heavy chain [K06856]
- IKBKB (132006530): inhibitor of nuclear factor kappa-B kinase subunit beta isoform X1 [K07209; EC 2.7.11.10]
- IKBKG (132006829): NF-kappa-B essential modulator isoform X1 [K07210]
- PTPN11 (132023174): tyrosine-protein phosphatase non-receptor type 11 isoform X1 [K07293; EC 3.1.3.48]
- NCK1 (132011820): NCK adaptor protein 1 [K07365]
- 132004098: tubulin alpha chain-like [K07374]
- 132011699: tubulin alpha-1A chain-like [K07374]
- TUBA4A (132013574): tubulin alpha-4A chain [K07374]
- 132019643: tubulin alpha-1B chain [K07374]
- 132019645: tubulin alpha-1A chain [K07374]
- 132019646: tubulin alpha-1C chain [K07374]
- 132020002: tubulin alpha-8 chain [K07374]
- TUBAL3 (132020016): LOW QUALITY PROTEIN: tubulin alpha chain-like 3 [K07374]
- 132023410: tubulin alpha-3 chain [K07374]
- 132025617: tubulin alpha-8 chain [K07374]
- TUBB3 (132005089): tubulin beta-3 chain [K07375]
- TUBB4A (132009594): tubulin beta-4A chain [K07375]
- TUBB2A (132017566): tubulin beta-2A chain [K07375]
- 132017568: tubulin beta-2B chain [K07375]
- TUBB (132017758): tubulin beta chain [K07375]
- TUBB1 (132022831): tubulin beta-1 chain [K07375]
- TUBB6 (132023462): tubulin beta-6 chain [K07375]
- TUBB4B (132024197): tubulin beta-4B chain [K07375]
- ARHGEF12 (132026896): rho guanine nucleotide exchange factor 12 isoform X1 [K07532]
- RAB1A (132021500): ras-related protein Rab-1A [K07874]
- 132003631: ADP-ribosylation factor 2 [K07937]
- ARF1 (132027463): ADP-ribosylation factor 1 [K07937]
- ARF6 (131999924): ADP-ribosylation factor 6 [K07941]
- EZR (132018429): ezrin isoform X1 [K08007]
- LPAR5 (132019925): lysophosphatidic acid receptor 5 [K08390]
- 132013022: cytochrome c, testis-specific [K08738]
- 132015876: cytochrome c [K08738]
- CXCL8 (132007064): interleukin-8 [K10030]
- TLR4 (132024470): toll-like receptor 4 isoform X1 [K10160]
- TLR5 (132025536): toll-like receptor 5 [K10168]
- MYH10 (132004199): myosin-10 isoform X1 [K10352]
- MYH14 (132005207): myosin-14 isoform X1 [K10352]
- MYH9 (132019267): myosin-9 [K10352]
- MYH11 (132026876): myosin-11 isoform X1 [K10352]
- MYO1E (131999248): unconventional myosin-Ie isoform X1 [K10356]
- MYO1C (132003845): unconventional myosin-Ic isoform X1 [K10356]
- MYO1D (132004203): unconventional myosin-Id isoform X1 [K10356]
- MYO1F (132010876): unconventional myosin-If isoform X1 [K10356]
- MYO1B (132013402): unconventional myosin-Ib isoform X1 [K10356]
- MYO1G (132016082): unconventional myosin-Ig isoform X1 [K10356]
- MYO1A (132020784): unconventional myosin-Ia [K10356]
- MYO1H (132023832): unconventional myosin-Ih [K10356]
- MYO5C (131999767): unconventional myosin-Vc isoform X1 [K10357]
- MYO5A (131999768): unconventional myosin-Va isoform X1 [K10357]
- MYO5B (132023619): unconventional myosin-Vb [K10357]
- MYO6 (132018243): unconventional myosin-VI isoform X1 [K10358]
- NUCLEOLIN (132013636): nucleolin [K11294]
- ARHGEF1 (132004999): rho guanine nucleotide exchange factor 1 isoform X1 [K12330]
- ARHGEF11 (132025833): rho guanine nucleotide exchange factor 11 isoform X1 [K12331]
- MYO10 (132028221): unconventional myosin-X [K12559]
- ARHGEF2 (132025878): Rho guanine nucleotide exchange factor 2 [K12791]
- TAB3 (132006770): TGF-beta-activated kinase 1 and MAP3K7-binding protein 3 isoform X1 [K12793]
- 132027175: apoptosis-associated speck-like protein containing a CARD [K12799]
- NLRP3 (132028082): NACHT, LRR and PYD domains-containing protein 3 [K12800]
- NHERF1 (132003363): sodium/hydrogen exchange regulatory cofactor NHE-RF1 [K13365]
- SEC24B (132002111): protein transport protein SEC24 [K14007]
- SEC24D (132002717): protein transport protein SEC24 [K14007]
- SEC24C (132016510): protein transport protein SEC24 [K14007]
- SEC24A (132028527): protein transport protein SEC24 [K14007]
- BAK1 (132017889): bcl-2 homologous antagonist/killer isoform X1 [K14021]
- ACTR2 (132021498): actin-related protein 2 [K17260]
- ROCK2 (132021141): rho-associated protein kinase 2 [K17388; EC 2.7.11.39]
- CYTH1 (132003109): cytohesin [K18441]
- CYTH2 (132004848): cytohesin [K18441]
- CYTH4 (132019252): cytohesin [K18441]
- CYTH3 (132026484): cytohesin [K18441]
- ACTR3 (132013941): actin-related protein 3 [K18584]
- ACTR3B (132015540): actin-related protein 3B isoform X1 [K18584]
- WIPF2 (132003159): WAS/WASL-interacting protein [K19475]
- 132013848: WAS/WASL-interacting protein [K19475]
- WIPF3 (132016286): WAS/WASL-interacting protein [K19475]
- BAIAP2L1 (132026496): BAI1-associated protein 2-like protein 1 [K20127]
- TMED10 (132000158): p24 family protein delta-1 [K20352]
- TMBIM6 (132019655): Bax inhibitor 1 [K21889]
- WASL (132015748): actin nucleation-promoting factor WASL [K23612]
- ABI1 (132020078): abl interactor 1 [K23649]

The pathway described above: Pathogenic Escherichia coli infection - Mustela nigripes (black-footed ferret)
KEGG pathway mnp05130
Class: Human Diseases > Infectious disease: bacterial
